L-threonine biosynthesis in Pseudoscardovia suis

Class: Amino-acid biosynthesis. Proteins placed by automatic annotation (unreviewed entries).

Sub-pathway: L-threonine from L-aspartate
Step 1 of 5: aspartate kinase (EC 2.7.2.4). Genes: PSSU_1174 (A0A261EV47), PSSU_1175 (A0A261EV54)
  L-aspartate + ATP = 4-phospho-L-aspartate + ADP [RHEA:23776]
Step 3 of 5: homoserine dehydrogenase (EC 1.1.1.3). Genes: PSSU_0165 (A0A261F3Q4)
  L-homoserine + NAD(+) = L-aspartate 4-semialdehyde + NADH + H(+) [RHEA:15757]
  L-homoserine + NADP(+) = L-aspartate 4-semialdehyde + NADPH + H(+) [RHEA:15761]
Step 4 of 5: homoserine kinase (EC 2.7.1.39). Genes: thrB (PSSU_0166, A0A261F3S4)
  L-homoserine + ATP = O-phospho-L-homoserine + ADP + H(+) [RHEA:13985]
